Organism: Salvia bowleyana
Source: MapMan bin assignment (PLAZA 5.0)

Genes assigned to this bin (2):
- SalBow5G3065
- SalBow5G1918

MapMan bin: Photosynthesis > photophosphorylation > photosystem II > photosynthetic acclimation > regulatory phosphorylation > protein kinase (STN8)
Identifier: 1.1.1.5.1.2
Parent bin: Photosynthesis > photophosphorylation > photosystem II > photosynthetic acclimation > regulatory phosphorylation
